EMBL GEMs Pseudomonas syringae pv syringae B728a: Inorganic Ion Transport and Metabolism
Organism: Pseudomonas syringae pv syringae B728a
48 reactions and 50 genes.
The model file names no subsystems; reactions are grouped by the subsystem or pathway that their identifiers have in BiGG, VMH, KEGG or MetaCyc, so a group may be only a fragment of its pathway.

1. Arsenate reductase (ASR), EC 1.20.4.1
   Arsenate + 2 Reduced glutathione -> Arsenite + Oxidized glutathione + H2O  (cytosol)
   Genes: YP_236772.1

2. Calcium (Ca+2) transport out via proton antiport (periplasm) (CA2t3pp)
   Calcium [cytosol] + H+ [periplasm] -> H+ [cytosol] + Calcium [periplasm]
   Genes: YP_233776.1

3. Calcium / sodium antiporter (1:1) (CAt6pp)
   Calcium [cytosol] + Sodium [periplasm] <-> Sodium [cytosol] + Calcium [periplasm]
   Genes: YP_237236.1

4. Chloride transport out via proton antiport (2:1) (periplasm) (CLt3_2pp)
   H+ [cytosol] + 2 Chloride [periplasm] -> 2 Chloride [cytosol] + H+ [periplasm]

5. Cuprous Oxidase (Cu+1) (CU1Opp), EC 1.16.3
   4 Cu+ + 4 H+ + O2 -> 4 Cu2+ + 2 H2O  (periplasm)
   Genes: YP_234355.1 or YP_234657.1

6. Copper transport in via permease (no H+) (CU2tpp)
   Cu2+ [periplasm] -> Cu2+ [cytosol]
   Genes: YP_234947.1

7. FMNH2-dependent monooxygenase (FDMO), EC 1.14.14.5
   Reduced FMN + Isethionic acid + O2 -> FMN + Glycolaldehyde + H+ + H2O + Sulfite  (cytosol)
   Genes: YP_236317.1

8. FMNH2-dependent monooxygenase (methanesulfonate) (FDMO2), EC 1.14.14.5
   Reduced FMN + Methanesulfonate + O2 -> Formaldehyde + FMN + H+ + H2O + Sulfite  (cytosol)
   Genes: YP_236317.1

9. FMNH2-dependent monooxygenase (ethanesulfonate) (FDMO3)
   Ethanesulfonate + Reduced FMN + O2 -> Acetaldehyde + FMN + H+ + H2O + Sulfite  (cytosol)
   Genes: YP_236317.1

10. FMNH2-dependent monooxygenase (butanesulfonate) (FDMO4), EC 1.14.14.5
   Butanesulfonate + Reduced FMN + O2 -> Butanal + FMN + H+ + H2O + Sulfite  (cytosol)
   Genes: YP_236317.1

11. FMNH2-dependent monooxygenase (sulfoacetate) (FDMO6)
   Reduced FMN + O2 + Sulfoacetate -> FMN + Glyoxylate + H+ + H2O + Sulfite  (cytosol)
   Genes: YP_236317.1

12. Iron transport from ferric-dicitrate via ABC system (periplasm) (FE3DCITabcpp)
   ATP [cytosol] + H2O [cytosol] + Fe(III)dicitrate [periplasm] -> ADP [cytosol] + 2 Citrate [cytosol] + Fe3+ [cytosol] + H+ [cytosol] + Phosphate [cytosol]
   Genes: YP_233772.1 and YP_233773.1 and YP_233774.2 and YP_233775.1

13. Fe-enterobactin transport via ABC system (periplasm) (FEENTERabcpp), EC 3.6.3.34
   ATP [cytosol] + H2O [cytosol] + Fe-enterobactin [periplasm] -> ADP [cytosol] + Fe-enterobactin [cytosol] + H+ [cytosol] + Phosphate [cytosol]

14. Enterochelin Esterase (Fe containing) (ENTERES2)
   Fe-enterobactin + 3 H2O -> 3 2,3-dihydroxybenzoylserine + Fe3+ + 3 H+  (cytosol)

15. Fe-enterobactin reduction (Fe(III)-unloading) (FEENTERR3)
   2 Fe-enterobactin + Reduced riboflavin -> 2 Enterochelin + 2 Fe2+ + 2 H+ + Riboflavin  (cytosol)

16. Iron (Fe+2) transport out via proton antiport (periplasm) (FE2t3pp)
   Fe2+ [cytosol] + H+ [periplasm] -> H+ [cytosol] + Fe2+ [periplasm]
   Genes: YP_237401.1

17. Iron (II) transport via ABC system (periplasm) (FE2abcpp)
   ATP [cytosol] + H2O [cytosol] + Fe2+ [periplasm] -> ADP [cytosol] + Fe2+ [cytosol] + H+ [cytosol] + Phosphate [cytosol]
   Genes: YP_236005.1

18. Iron (+2) transport in via permease (no H+) (FE2tpp)
   Fe2+ [periplasm] -> Fe2+ [cytosol]
   Genes: YP_234947.1

19. Ferroxidase (FEROpp), EC 1.16.3.1
   4 Fe2+ + 4 H+ + O2 -> 4 Fe3+ + 2 H2O  (periplasm)
   Genes: YP_234355.1 or YP_234657.1

20. Enterochelin transport (secretion periplasm) (FEENTERtex)
   Enterochelin [periplasm] + H+ [periplasm] -> H+ [cytosol] + Enterochelin [extracellular space]
   Genes: YP_233651.1 or YP_236149.1 or YP_236176.1

21. Magnesium (Mg+2) ABC transporter (ubtake, periplasm) (MG2uabcpp), EC 3.6.3.2
   ATP [cytosol] + H2O [cytosol] + Magnesium [periplasm] -> ADP [cytosol] + H+ [cytosol] + Magnesium [cytosol] + Phosphate [cytosol]
   Genes: YP_236622.1

22. Molybdate transport via ABC system (periplasm) (MOBDabcpp), EC 3.6.3.29
   ATP [cytosol] + H2O [cytosol] + Molybdate [periplasm] -> ADP [cytosol] + H+ [cytosol] + Molybdate [cytosol] + Phosphate [cytosol]

23. Sodium proton antiporter (H:NA is 2) (periplasm) (NAt3_2pp)
   Sodium [cytosol] + 2 H+ [periplasm] -> 2 H+ [cytosol] + Sodium [periplasm]
   Genes: YP_233474.1 or YP_237278.1

24. Sodium transport out via proton antiport (cytoplasm to periplasm) (NAt3pp)
   Sodium [cytosol] + H+ [periplasm] -> H+ [cytosol] + Sodium [periplasm]
   Genes: YP_233610.2 or YP_233765.1 or YP_233776.1 or YP_237875.1

25. Ammonia reversible transport (periplasm) (NH4tpp)
   Ammonium [periplasm] <-> Ammonium [cytosol]
   Genes: YP_233300.1 (can also be spontaneous)

26. Nickle (Ni+2) transport out via proton antiport (periplasm) (NI2t3pp)
   Nickel [cytosol] + H+ [periplasm] -> H+ [cytosol] + Nickel [periplasm]
   Genes: YP_234594.1 or YP_237401.1

27. Nitrite transport in via proton symport, reversible (periplasm) (NO2t2rpp)
   H+ [periplasm] + Nitrite [periplasm] <-> H+ [cytosol] + Nitrite [cytosol]
   Genes: YP_236196.1

28. O2 transport via diffusion (periplasm) (O2tpp)
   O2 [periplasm] <-> O2 [cytosol]
   Genes: none (spontaneous)

29. Phosphate reversible transport via symport (periplasm) (PIt2rpp)
   H+ [periplasm] + Phosphate [periplasm] <-> H+ [cytosol] + Phosphate [cytosol]
   Genes: YP_237084.1

30. Phosphate transport via ABC system (uptake, periplasm) (PIuabcpp), EC 3.6.3.27
   ATP [cytosol] + H2O [cytosol] + Phosphate [periplasm] -> ADP [cytosol] + H+ [cytosol] + 2 Phosphate [cytosol]
   Genes: (YP_236173.1 and YP_236174.1 and YP_236175.1 and YP_236176.1) or (YP_238103.1 and YP_238104.1 and YP_238105.1 and YP_238106.1)

31. Salmochelin S4 Fe III transport via ABC system periplasm (SALCHS4FEabcpp)
   ATP [cytosol] + H2O [cytosol] + Salmochelin-S4-Fe-III [periplasm] -> ADP [cytosol] + H+ [cytosol] + Phosphate [cytosol] + Salmochelin-S4-Fe-III [cytosol]

32. Salmochelin S4 Fe III reduction Fe III unloading (SALCHS4FER3)
   Reduced riboflavin + 2 Salmochelin-S4-Fe-III -> 2 Fe2+ + 2 H+ + Riboflavin + 2 Salmochelin-S4  (cytosol)

33. Salmochelin S4 transport secretion periplasm (SALCHS4tex)
   H+ [periplasm] + Salmochelin-S4 [periplasm] -> H+ [cytosol] + Salmochelin-S4 [extracellular space]

34. Sulfate transport via ABC system (periplasm) (SULabcpp), EC 3.6.3.25
   ATP [cytosol] + H2O [cytosol] + Sulfate [periplasm] -> ADP [cytosol] + H+ [cytosol] + Phosphate [cytosol] + Sulfate [cytosol]
   Genes: YP_233193.1 and YP_233194.1 and YP_233195.1 and YP_233196.1

35. Thiosulfate transport via ABC system (periplasm) (TSULabcpp), EC 3.6.3.25
   ATP [cytosol] + H2O [cytosol] + Thiosulfate [periplasm] -> ADP [cytosol] + H+ [cytosol] + Phosphate [cytosol] + Thiosulfate [cytosol]
   Genes: YP_233193.1 and YP_233194.1 and YP_233195.1 and YP_233196.1

36. Cadmium (Cd+2) transport out via proton antiport (periplasm) (CD2t3pp)
   Cadmium [cytosol] + H+ [periplasm] -> H+ [cytosol] + Cadmium [periplasm]
   Genes: YP_234594.1 or YP_237401.1

37. Cadmium (+2) transport in via permease (no H+) (CD2tpp)
   Cadmium [periplasm] -> Cadmium [cytosol]
   Genes: YP_234947.1

38. Cobalt (Co+2) ABC transporter (periplasm) (COBALT2abcpp)
   ATP [cytosol] + Co2+ [cytosol] + H2O [cytosol] -> ADP [cytosol] + H+ [cytosol] + Phosphate [cytosol] + Co2+ [periplasm]
   Genes: YP_238146.1

39. Cobalt transport in via permease (no H+) (COBALT2tpp)
   Co2+ [periplasm] -> Co2+ [cytosol]
   Genes: YP_234947.1 or YP_235602.1

40. Cobalt (Co+2) transport out via proton antiport (periplasm) (COBALT2t3pp)
   Co2+ [cytosol] + H+ [periplasm] -> H+ [cytosol] + Co2+ [periplasm]
   Genes: YP_234594.1 or YP_237401.1

41. Potassium ABC transporter (periplasm) (Kabcpp), EC 3.6.3.12
   ATP [cytosol] + H2O [cytosol] + Potassium [periplasm] -> ADP [cytosol] + H+ [cytosol] + Potassium [cytosol] + Phosphate [cytosol]
   Genes: YP_235128.1 and YP_235129.1 and YP_235130.1

42. Potassium transport out via proton antiport (periplasm) (Kt3pp)
   Potassium [cytosol] + H+ [periplasm] -> H+ [cytosol] + Potassium [periplasm]
   Genes: YP_233765.1 or YP_233776.1 or YP_235220.1 or YP_238133.1

43. Potassium transport in via proton symport (periplasm) (Kt2pp)
   H+ [periplasm] + Potassium [periplasm] -> H+ [cytosol] + Potassium [cytosol]
   Genes: YP_233128.1 or YP_234483.1 or (YP_233128.1 and YP_236663.1)

44. Manganese (Mn+2) transport out via proton antiport (periplasm) (MN2t3pp)
   Mn2+ [cytosol] + H+ [periplasm] -> H+ [cytosol] + Mn2+ [periplasm]
   Genes: YP_234594.1 or YP_237401.1

45. Manganese transport in via permease (no H+) (MN2tpp)
   Mn2+ [periplasm] -> Mn2+ [cytosol]
   Genes: YP_234947.1

46. Zinc (Zn+2) transport out via proton antiport (periplasm) (ZN2t3pp)
   Zinc [cytosol] + H+ [periplasm] -> H+ [cytosol] + Zinc [periplasm]
   Genes: YP_234594.1 or YP_237401.1

47. Zinc transport in via permease (no H+) (ZN2tpp)
   Zinc [periplasm] -> Zinc [cytosol]
   Genes: YP_234947.1

48. Zinc (Zn+2) transport via ABC system (periplasm) (ZNabcpp), EC 3.6.3.5
   ATP [cytosol] + H2O [cytosol] + Zinc [periplasm] -> ADP [cytosol] + H+ [cytosol] + Phosphate [cytosol] + Zinc [cytosol]
   Genes: YP_233386.1 and YP_233388.1 and YP_233389.1